XMP biosynthesis via de novo pathway in Pseudobythopirellula maris

Class: Purine metabolism. Proteins placed by automatic annotation (unreviewed entries).

Sub-pathway: XMP from IMP
Step 1 of 1: IMP dehydrogenase (EC 1.1.1.205). Genes: guaB (Mal64_29960, A0A5C5ZK80)
  IMP + NAD(+) + H2O = XMP + NADH + H(+) [RHEA:11708]
